Methylglyoxal Metabolism in Ensifer aridi TW10
Subsystem of EMBL GEMs Ensifer aridi TW10, a genome-scale metabolic model of Ensifer aridi TW10. It holds 4 reactions and 9 genes.
The model file names no subsystems; reactions are grouped by the subsystem or pathway that their identifiers have in BiGG, VMH, KEGG or MetaCyc, so a group may be only a fragment of its pathway.

reaction | equation | compartment | EC | gene rule | PMID
Methylglyoxal synthase | Dihydroxyacetone phosphate -> Methylglyoxal + Phosphate | cytosol | 4.2.3.3 | WP_026612729.1 or WP_026616703.1 (can also be spontaneous) | -
Aldose reductase (methylglyoxal) | H+ + Methylglyoxal + NADPH -> Acetol + NADP+ | cytosol | 1.1.1.- | WP_026612801.1 or WP_026613775.1 or WP_026617715.1 | -
Lactoylglutathione lyase | Reduced glutathione + Methylglyoxal -> (R)-S-Lactoylglutathione | cytosol | 4.4.1.5 | WP_026613484.1 or WP_026614196.1 | -
Hydroxyacylglutathione hydrolase | H2O + (R)-S-Lactoylglutathione -> Reduced glutathione + H+ + D-Lactate | cytosol | 3.1.2.6 | WP_026613885.1 or WP_026617919.1 | -